Organism: Brassica napus
Source: MapMan bin assignment (PLAZA 5.0)

Genes assigned to this bin (4):
C07p12270, C01p39410, A07p08130, A01p30940

MapMan bin: Amino acid metabolism > biosynthesis > aspartate family > aspartate-derived amino acids > isoleucine > dihydroxy-acid dehydratase
Identifier: 4.1.2.2.8.5
Parent bin: Amino acid metabolism > biosynthesis > aspartate family > aspartate-derived amino acids > isoleucine
